A KEGG organism pathway
Organism: Acetobacter orientalis (Prokaryotes > Bacteria > Alphaproteobacteria > Acetobacter)
The steps and any description are KEGG's general ones. This genome's genes are matched to them by orthology.

Reaction sequence 1 (genes listed for only part of it):
Step 1: L-Glutamate => 4-Aminobutanoate. Reaction R00261. No gene is listed for this step.
Step 2: 4-Aminobutanoate <=> Succinate semialdehyde. 4-Aminobutanoate + 2-Oxoglutarate <=> Succinate semialdehyde + L-Glutamate (R01648, EC 2.6.1.19). Catalysed by 4-aminobutyrate aminotransferase / (S)-3-amino-2-methylpropionate transaminase / 5-aminovalerate transaminase: AcetOri_orf02127.
Step 3: Succinate semialdehyde => Succinate. Succinate semialdehyde + NAD+ + H2O <=> Succinate + NADH + H+ (R00713, EC 1.2.1.16). Catalysed by succinate-semialdehyde dehydrogenase / glutarate-semialdehyde dehydrogenase: AcetOri_orf00660, AcetOri_orf00704, AcetOri_orf03677, AcetOri_orf03992. Alternatively: Succinate semialdehyde + NADP+ + H2O <=> Succinate + NADPH + H+ (R00714, EC 1.2.1.16, 1.2.1.79). Catalysed by succinate-semialdehyde dehydrogenase / glutarate-semialdehyde dehydrogenase: AcetOri_orf00660, AcetOri_orf00704, AcetOri_orf03677, AcetOri_orf03992.

Further reactions:
L-Glutamate <=> Ammonia + 2-Oxoglutarate. L-Glutamate + NADP+ + H2O <=> 2-Oxoglutarate + Ammonia + NADPH + H+ (R00248, EC 1.4.1.13). Catalysed by glutamate synthase (NADPH) large chain: AcetOri_orf04500; glutamate synthase (NADPH) small chain: AcetOri_orf04498.
L-Glutamine + 2-Oxoglutarate => L-Glutamate. 2 L-Glutamate + NADP+ <=> L-Glutamine + 2-Oxoglutarate + NADPH + H+ (R00114, EC 1.4.1.13). Catalysed by glutamate synthase (NADPH) large chain: AcetOri_orf04500; glutamate synthase (NADPH) small chain: AcetOri_orf04498.
L-Glutamate => L-Glutamine. ATP + L-Glutamate + Ammonia <=> ADP + Orthophosphate + L-Glutamine (R00253, EC 6.3.1.2). Catalysed by glutamine synthetase: AcetOri_orf01818.
L-Glutamine => Ammonia + L-Glutamate. L-Glutamine + H2O <=> L-Glutamate + Ammonia (R00256, EC 3.5.1.2, 6.3.5.5). Catalysed by carbamoyl-phosphate synthase large subunit: AcetOri_orf00790; carbamoyl-phosphate synthase small subunit: AcetOri_orf00787; phosphoribosylformylglycinamidine synthase subunit PurQ / glutaminase: AcetOri_orf00428.
L-Glutamine => Carbamoyl phosphate. 2 ATP + L-Glutamine + HCO3- + H2O <=> 2 ADP + Orthophosphate + L-Glutamate + Carbamoyl phosphate (R00575, EC 6.3.5.5). Catalysed by carbamoyl-phosphate synthase large subunit: AcetOri_orf00790; carbamoyl-phosphate synthase small subunit: AcetOri_orf00787.
L-Glutamine => D-Glucosamine 6-phosphate. L-Glutamine + D-Fructose 6-phosphate <=> L-Glutamate + D-Glucosamine 6-phosphate (R00768, EC 2.6.1.16). Catalysed by glutamine---fructose-6-phosphate transaminase (isomerizing): AcetOri_orf00990.
L-Glutamine => 5-Phosphoribosylamine. 5-Phosphoribosylamine + Diphosphate + L-Glutamate <=> L-Glutamine + 5-Phospho-alpha-D-ribose 1-diphosphate + H2O (R01072, EC 2.4.2.14). Catalysed by amidophosphoribosyltransferase: AcetOri_orf03503.
(S)-1-Pyrroline-5-carboxylate <=> L-Glutamate. (S)-1-Pyrroline-5-carboxylate + NAD+ + 2 H2O <=> L-Glutamate + NADH + H+ (R00707, EC 1.2.1.88). Catalysed by RHH-type transcriptional regulator, proline utilization regulon repressor / proline dehydrogenase / delta 1-pyrroline-5-carboxylate dehydrogenase: AcetOri_orf01640.
(S)-1-Pyrroline-5-carboxylate <=> L-Glutamate. (S)-1-Pyrroline-5-carboxylate + NADP+ + 2 H2O <=> L-Glutamate + NADPH + H+ (R00708, EC 1.2.1.88). Catalysed by RHH-type transcriptional regulator, proline utilization regulon repressor / proline dehydrogenase / delta 1-pyrroline-5-carboxylate dehydrogenase: AcetOri_orf01640.
L-Aspartate <=> Oxaloacetate. L-Aspartate + 2-Oxoglutarate <=> Oxaloacetate + L-Glutamate (R00355, EC 2.6.1.1). Catalysed by aspartate aminotransferase: AcetOri_orf04558, AcetOri_orf04562.
L-Aspartate => L-Alanine. L-Aspartate <=> L-Alanine + CO2 (R00397, EC 4.1.1.12). Catalysed by aspartate 4-decarboxylase: AcetOri_orf02602, AcetOri_orf04014.
L-Asparagine => L-Aspartate. L-Asparagine + H2O <=> L-Aspartate + Ammonia (R00485, EC 3.5.1.1). Catalysed by L-asparaginase: AcetOri_orf00811.
L-Aspartate <=> D-Aspartate (R00491, EC 5.1.1.13). Catalysed by aspartate racemase: AcetOri_orf04779, AcetOri_orf04814.
L-Aspartate <=> L-Asparagine. ATP + L-Aspartate + L-Glutamine + H2O <=> AMP + Diphosphate + L-Asparagine + L-Glutamate (R00578, EC 6.3.5.4). Catalysed by asparagine synthase (glutamine-hydrolysing): AcetOri_orf01202.
L-Aspartate => N6-(1,2-Dicarboxyethyl)-AMP. GTP + IMP + L-Aspartate <=> GDP + Orthophosphate + N6-(1,2-Dicarboxyethyl)-AMP (R01135, EC 6.3.4.4). Catalysed by adenylosuccinate synthase: AcetOri_orf03415.
N6-(1,2-Dicarboxyethyl)-AMP => Fumarate. N6-(1,2-Dicarboxyethyl)-AMP <=> Fumarate + AMP (R01083, EC 4.3.2.2). Catalysed by adenylosuccinate lyase: AcetOri_orf00433.
L-Aspartate => N-Carbamoyl-L-aspartate. Carbamoyl phosphate + L-Aspartate <=> Orthophosphate + N-Carbamoyl-L-aspartate (R01397, EC 2.1.3.2). Catalysed by aspartate carbamoyltransferase catalytic subunit: AcetOri_orf01524.
L-Aspartate => N-(L-Arginino)succinate. ATP + L-Citrulline + L-Aspartate <=> AMP + Diphosphate + N-(L-Arginino)succinate (R01954, EC 6.3.4.5). Catalysed by argininosuccinate synthase: AcetOri_orf00719.
N-(L-Arginino)succinate => Fumarate. N-(L-Arginino)succinate <=> Fumarate + L-Arginine (R01086, EC 4.3.2.1). Catalysed by argininosuccinate lyase: AcetOri_orf04866.

Compounds on the reference map, across all species:
Ammonia; Pyruvate; L-Glutamate; 2-Oxoglutarate; Oxaloacetate; L-Alanine; Succinate; L-Aspartate; L-Glutamine; Fumarate; L-Asparagine; Citrate; Carbamoyl phosphate; Succinate semialdehyde; 4-Aminobutanoate; D-Glucosamine 6-phosphate; D-Aspartate; N-Carbamoyl-L-aspartate; 2-Oxoglutaramate; N-Acetyl-L-aspartate; 2-Oxosuccinamate; 5-Phosphoribosylamine; N-(L-Arginino)succinate; N6-(1,2-Dicarboxyethyl)-AMP; (S)-1-Pyrroline-5-carboxylate; N-Acetylaspartylglutamate; beta-Citryl-L-glutamate; N-Acetylaspartylglutamylglutamate

Name of this pathway: Alanine, aspartate and glutamate metabolism - Acetobacter orientalis
KEGG pathway aot00250
Class: Metabolism > Amino acid metabolism

Related pathways:
Glycolysis / Gluconeogenesis; Citrate cycle (TCA cycle); Arginine biosynthesis; Purine metabolism; Pyrimidine metabolism; Glycine, serine and threonine metabolism; Monobactam biosynthesis; Lysine biosynthesis; Arginine and proline metabolism; Histidine metabolism; beta-Alanine metabolism; Cyanoamino acid metabolism; D-Amino acid metabolism; Glutathione metabolism; Amino sugar and nucleotide sugar metabolism; Pyruvate metabolism; Glyoxylate and dicarboxylate metabolism; Butanoate metabolism; C5-Branched dibasic acid metabolism; Nicotinate and nicotinamide metabolism; Pantothenate and CoA biosynthesis; Porphyrin metabolism; Nitrogen metabolism
